Organism: Cucumis sativus. Proteins placed by automatic annotation (unreviewed entries).

Member: 3-oxo-5alpha-steroid 4-dehydrogenase (NADP(+)) (EC 1.3.1.22). Genes: Csa_3G732550 (A0A0A0LAB3)
  a 3-oxo-5alpha-steroid + NADP(+) = a 3-oxo-Delta(4)-steroid + NADPH + H(+) [RHEA:54384]

Pathway: brassinosteroid biosynthesis (plant hormone biosynthesis) in Cucumis sativus.
